Cofactor and Prosthetic Group Biosynthesis in Nocardia paucivorans NBRC 100373
Subsystem of EMBL GEMs Nocardia paucivorans NBRC 100373, a genome-scale metabolic model of Nocardia paucivorans NBRC 100373. It holds 122 reactions and 121 genes.
The model file names no subsystems; reactions are grouped by the subsystem or pathway that their identifiers have in BiGG, VMH, KEGG or MetaCyc, so a group may be only a fragment of its pathway.

- 4-amino-4-deoxychorismate → 4-Aminobenzoate + H+ + Pyruvate in the cytosol. 4-aminobenzoate synthase (EC 4.1.3.38), encoded by WP_040788462.1 or WP_040791073.1.
- 4-Aminobenzoate + 6-hydroxymethyl-dihydropterin pyrophosphate → Dihydropteroate + Diphosphate in the cytosol. Dihydropteroate synthase (EC 2.5.1.15), encoded by WP_040788146.1 or WP_040791984.1.
- ATP + Dihydropteroate + L-Glutamate → ADP + 7,8-Dihydrofolate + H+ + Phosphate in the cytosol. Dihydrofolate synthase (EC 6.3.2.17), encoded by WP_051132950.1.
- 7,8-Dihydrofolate + H+ + NADPH ⇌ NADP+ + 5,6,7,8-Tetrahydrofolate in the cytosol. Dihydrofolate reductase (EC 1.5.1.3), encoded by WP_040792148.1.
- Glyceraldehyde 3-phosphate + H+ + Pyruvate → CO2 + 1-deoxy-D-xylulose 5-phosphate in the cytosol. 1-deoxy-D-xylulose 5-phosphate synthase (EC 2.2.1.7), encoded by WP_040791129.1.
- 1-deoxy-D-xylulose 5-phosphate + H+ + NADPH → 2-C-methyl-D-erythritol 4-phosphate + NADP+ in the cytosol. 1-deoxy-D-xylulose reductoisomerase (EC 1.1.1.267), encoded by WP_040791401.1.
- 2-C-methyl-D-erythritol 4-phosphate + CTP + H+ → 4-(cytidine 5'-diphospho)-2-C-methyl-D-erythritol + Diphosphate in the cytosol. 2-C-methyl-D-erythritol 4-phosphate cytidylyltransferase (EC 2.7.7.60), encoded by WP_085995103.1.
- 4-(cytidine 5'-diphospho)-2-C-methyl-D-erythritol + ATP → 2-phospho-4-(cytidine 5'-diphospho)-2-C-methyl-D-erythritol + ADP + H+ in the cytosol. 4-(cytidine 5'-diphospho)-2-C-methyl-D-erythritol kinase (EC 2.7.1.148), encoded by WP_040792103.1.
- 2-phospho-4-(cytidine 5'-diphospho)-2-C-methyl-D-erythritol → 2-C-methyl-D-erythritol 2,4-cyclodiphosphate + CMP in the cytosol. 2-C-methyl-D-erythritol 2,4-cyclodiphosphate synthase (EC 4.6.1.12), encoded by WP_040788191.1.
- 2-C-methyl-D-erythritol 2,4-cyclodiphosphate + NADH → 1-hydroxy-2-methyl-2-(E)-butenyl 4-diphosphate + H2O + NAD+ in the cytosol. 2C-methyl-D-erythritol 2,4 cyclodiphosphate dehydratase, encoded by WP_040791141.1 or WP_040791399.1.
- H+ + 1-hydroxy-2-methyl-2-(E)-butenyl 4-diphosphate + NADH → Dimethylallyl diphosphate + H2O + NAD+ in the cytosol. 1-hydroxy-2-methyl-2-(E)-butenyl 4-diphosphate reductase (dmpp) (EC 1.17.1.2), encoded by WP_040790270.1 or WP_040792015.1.
- Dimethylallyl diphosphate + Isopentenyl diphosphate → Geranyl diphosphate + Diphosphate in the cytosol. Dimethylallyltranstransferase (EC 2.5.1.1), encoded by WP_040790171.1.
- Geranyl diphosphate + Isopentenyl diphosphate → Farnesyl diphosphate + Diphosphate in the cytosol. Geranyltranstransferase (EC 2.5.1.10), encoded by WP_040790171.1 or WP_083874192.1 or WP_085995223.1.
- Farnesyl diphosphate + 5 Isopentenyl diphosphate → All-trans-Octaprenyl diphosphate + 5 Diphosphate in the cytosol. Octaprenyl pyrophosphate synthase (EC 2.5.1.90), encoded by WP_040792712.1.
- 1,4-Dihydroxy-2-naphthoate + All-trans-Octaprenyl diphosphate → 2-Demethylmenaquinone 8 + CO2 + H+ + Diphosphate in the cytosol. 1,4-dihydroxy-2-naphthoate octaprenyltransferase, encoded by WP_040792728.1.
- 2-Demethylmenaquinone 8 + S-Adenosyl-L-methionine → S-Adenosyl-L-homocysteine + H+ + Menaquinone 8 in the cytosol. S-adenosylmethione:2-demethylmenaquinone methyltransferase, encoded by WP_040787765.1 or WP_040790659.1.
- Isopentenyl diphosphate ⇌ Dimethylallyl diphosphate in the cytosol. Isopentenyl-diphosphate D-isomerase (EC 5.3.3.2), encoded by WP_040790985.1 or WP_051133031.1.
- H+ + 1-hydroxy-2-methyl-2-(E)-butenyl 4-diphosphate + NADH → H2O + Isopentenyl diphosphate + NAD+ in the cytosol. 1-hydroxy-2-methyl-2-(E)-butenyl 4-diphosphate reductase (ipdp) (EC 1.17.1.2), encoded by WP_040790270.1 or WP_040792015.1.
- 1-deoxy-D-xylulose 5-phosphate + NAD+ + O-Phospho-4-hydroxy-L-threonine → CO2 + H+ + 2 H2O + NADH + Pyridoxine 5'-phosphate + Phosphate in the cytosol. Pyridoxine 5'-phosphate synthase, no gene assigned.
- O2 + Pyridoxine 5'-phosphate → Hydrogen peroxide + Pyridoxal 5'-phosphate in the cytosol. Pyridoxine 5'-phosphate oxidase (EC 1.4.3.5), encoded by WP_040788531.1.
- L-Alanine + Pyridoxal 5'-phosphate → Pyridoxamine 5'-phosphate + Pyruvate in the cytosol. Alanine transaminase, no gene assigned.
- H2O + Pyridoxamine 5'-phosphate → Phosphate + Pyridoxamine in the cytosol. Hypothetical enyme (EC 3.1.3.74), encoded by WP_085995242.1.
- H2O + O2 + Pyridoxamine 5'-phosphate → Hydrogen peroxide + Ammonium + Pyridoxal 5'-phosphate in the cytosol. Pyridoxamine 5'-phosphate oxidase (EC 1.4.3.5), encoded by WP_040788531.1.
- H2O + Pyridoxal 5'-phosphate → Phosphate + Pyridoxal in the cytosol. Pyridoxal 5-phosphate phosphatase (EC 3.1.3.74), encoded by WP_040787812.1 or WP_040789585.1 or WP_085995242.1.
- ATP + Pyridoxal → ADP + H+ + Pyridoxal 5'-phosphate in the cytosol. Pyridoxal kinase (EC 2.7.1.35), no gene assigned.
- H2O + Pyridoxine 5'-phosphate → Phosphate + Pyridoxine in the cytosol. Pyridoxine 5-phosphate phosphatase (EC 3.1.3.74), encoded by WP_040789585.1 or WP_085995242.1.
- ATP + L-Cysteine + 1-deoxy-D-xylulose 5-phosphate + L-Tyrosine → 4-Methyl-5-(2-phosphoethyl)-thiazole + L-Alanine + AMP + CO2 + H+ + H2O + Diphosphate + 4-Hydroxy-benzyl alcohol in the cytosol. Thiazole phosphate synthesis, encoded by WP_040792889.1 or WP_083874714.1.
- 2-Methyl-4-amino-5-hydroxymethylpyrimidine diphosphate + 4-Methyl-5-(2-phosphoethyl)-thiazole + H+ → Diphosphate + Thiamin monophosphate in the cytosol. Thiamine-phosphate diphosphorylase (EC 2.5.1.3), encoded by WP_040792887.1.
- ATP + Thiamin monophosphate → ADP + Thiamine diphosphate in the cytosol. Thiamine-phosphate kinase (EC 2.7.4.16), encoded by WP_083874523.1.
- 2-Oxoglutarate + H+ + Thiamine diphosphate → CO2 + Succinate semialdehyde-thiamin diphosphate anion in the cytosol. 2-oxoglutarate decarboxylase (EC 4.1.1.71), encoded by WP_051133529.1.
- Isochorismate + Succinate semialdehyde-thiamin diphosphate anion → 2-Succinyl-6-hydroxy-2,4-cyclohexadiene-1-carboxylate + Pyruvate + Thiamine diphosphate in the cytosol. 2-succinyl-6-hydroxy-2,4-cyclohexadiene 1-carboxylate synthase, encoded by WP_051133529.1.
- 2-Succinyl-6-hydroxy-2,4-cyclohexadiene-1-carboxylate → H2O + O-Succinylbenzoate in the cytosol. O-succinylbenzoate-CoA synthase (EC 4.2.1.113), encoded by WP_040793812.1.
- ATP + CoA + O-Succinylbenzoate → AMP + Diphosphate + O-Succinylbenzoyl-CoA in the cytosol. O-succinylbenzoate-CoA ligase (EC 6.2.1.26), encoded by WP_040791707.1 or WP_040792721.1.
- O-Succinylbenzoyl-CoA → CoA + 1,4-Dihydroxy-2-naphthoate in the cytosol. Naphthoate synthase (EC 4.1.3.36), encoded by WP_040791758.1 or WP_040792724.1.
- 2-Demethylmenaquinol 8 + S-Adenosyl-L-methionine → S-Adenosyl-L-homocysteine + H+ + Menaquinol 8 in the cytosol. S-adenosylmethione:2-demthylmenaquinole methyltransferase (menaquinone 8) (EC 2.1.1.163), encoded by WP_040790269.1 or WP_040790659.1.
- 5-amino-1-(5-phospho-D-ribosyl)imidazole + H2O + NAD+ → 4-Amino-2-methyl-5-phosphomethylpyrimidine + 2 Formate + 3 H+ + NADH in the cytosol. 4-amino-2-methyl-5-phosphomethylpyrimidine synthetase, encoded by WP_040789276.1.
- 4-Amino-2-methyl-5-phosphomethylpyrimidine + ATP → 2-Methyl-4-amino-5-hydroxymethylpyrimidine diphosphate + ADP in the cytosol. Phosphomethylpyrimidine kinase (EC 2.7.4.7), encoded by WP_040792872.1.
- 5-Amino-6-(5'-phosphoribosylamino)uracil + H+ + NADPH → 5-Amino-6-(5'-phosphoribitylamino)uracil + NADP+ in the cytosol. 5-amino-6-(5-phosphoribosylamino)uracil reductase (EC 1.1.1.193), encoded by WP_040791318.1.
- 5-Amino-6-(5'-phosphoribitylamino)uracil + H2O → 4-(1-D-Ribitylamino)-5-aminouracil + Phosphate in the cytosol. Pyrimidine phosphatase (EC 3.1.3.-), no gene assigned.
- 4-(1-D-Ribitylamino)-5-aminouracil + 3,4-dihydroxy-2-butanone 4-phosphate → 6,7-Dimethyl-8-(1-D-ribityl)lumazine + 2 H2O + Phosphate in the cytosol. Riboflavin synthase (EC 2.5.1.78), encoded by WP_040791049.1 and WP_040791051.1.
- 2 6,7-Dimethyl-8-(1-D-ribityl)lumazine → 4-(1-D-Ribitylamino)-5-aminouracil + Riboflavin in the cytosol. Riboflavin synthase (EC 2.5.1.9), encoded by WP_040791049.1 and WP_040791051.1.
- ATP + Riboflavin → ADP + FMN + H+ in the cytosol. Riboflavin kinase (EC 2.7.1.26), encoded by WP_040790994.1 or WP_051133204.1.
- ATP + FMN + H+ → FAD + Diphosphate in the cytosol. FMN adenylyltransferase (EC 2.7.7.2), encoded by WP_051133204.1.
- FMN + H+ + NADH → Reduced FMN + NAD+ in the cytosol. FMN reductase (EC 1.5.1.42), encoded by WP_040788686.1 or WP_040792326.1 or WP_040792524.1.
- FMN + H+ + NADPH → Reduced FMN + NADP+ in the cytosol. FMN reductase (EC 1.5.1.39), encoded by WP_040788686.1 or WP_040792524.1.
- L-Aspartate + H+ → Beta-Alanine + CO2 in the cytosol. Aspartate 1-decarboxylase (EC 4.1.1.15), encoded by WP_040788150.1.
- Beta-Alanine + ATP + (R)-Pantoate → AMP + H+ + (R)-Pantothenate + Diphosphate in the cytosol. Pantothenate synthase (EC 6.3.2.1), encoded by WP_051132756.1.
- ATP + (R)-Pantothenate → D-4'-Phosphopantothenate + ADP + H+ in the cytosol. Pantothenate kinase (EC 2.7.1.33), encoded by WP_040788151.1 or WP_040792032.1.
- D-4'-Phosphopantothenate + CTP + L-Cysteine → N-((R)-4-Phosphopantothenoyl)-L-cysteine + CMP + H+ + Diphosphate in the cytosol. Phosphopantothenate-cysteine ligase (EC 6.3.2.5), encoded by WP_051133175.1.
- N-((R)-4-Phosphopantothenoyl)-L-cysteine + H+ → CO2 + Pantetheine 4'-phosphate in the cytosol. Phosphopantothenoylcysteine decarboxylase (EC 4.1.1.36), encoded by WP_051133175.1.
- ATP + H+ + Pantetheine 4'-phosphate → Dephospho-CoA + Diphosphate in the cytosol. Pantetheine-phosphate adenylyltransferase (EC 2.7.7.3), encoded by WP_040791454.1.
- ATP + Dephospho-CoA → ADP + CoA + H+ in the cytosol. Dephospho-CoA kinase (EC 2.7.1.24), encoded by WP_083874220.1.
- L-Aspartate + Fumarate → H+ + Iminoaspartate + Succinate in the cytosol. L-aspartate oxidase (EC 1.5.99), encoded by WP_040790335.1.
- Dihydroxyacetone phosphate + Iminoaspartate → 2 H2O + Phosphate + Quinolinate in the cytosol. Quinolinate synthase (EC 2.5.1.72), encoded by WP_040790226.1.
- 2 H+ + 5-Phospho-alpha-D-ribose 1-diphosphate + Quinolinate → CO2 + Nicotinate D-ribonucleotide + Diphosphate in the cytosol. Nicotinate-nucleotide diphosphorylase (carboxylating) (EC 2.4.2.19), encoded by WP_040790224.1.
- L-Cysteine + Dethiobiotin → L-Alanine + Biotin + 2 H+ in the cytosol. Biotin synthase (ala-L producing), encoded by WP_085995144.1.
- Dethiobiotin + 2 Sulfur ⇌ Biotin + Hydrogen sulfide in the cytosol. Biotin synthase (EC 2.8.1.6), encoded by WP_085995144.1.
- ATP + Cobinamide + H+ ⇌ Adenosyl cobinamide + Inorganic triphosphate in the cytosol. Cobinamide adenyltransferase (EC 2.5.1.17), encoded by WP_040791387.1.
- ATP + Cob(I)alamin + H+ ⇌ Adenosylcobalamin + Inorganic triphosphate in the cytosol. Cob(I)alamin adenosyltransferase (EC 2.5.1.17), encoded by WP_040791387.1.
- ATP + Cobinamide + H2O → Adenosyl cobinamide + Phosphate + Diphosphate in the cytosol. Cobinamide adenyltransferase, no gene assigned.
- ATP + Cob(I)alamin + H2O → Adenosylcobalamin + Phosphate + Diphosphate in the cytosol. Cob(I)alamin adenosyltransferase (EC 2.5.1.17), no gene assigned.
- GTP + H2O → Cyclic pyranopterin monophosphate + Diphosphate in the cytosol. Cyclic pyranopterin monophosphate synthase (EC 4.1.99.18), encoded by (WP_040791621.1 and WP_083874550.1) or (WP_040791621.1 and WP_083874694.1).
- Cyclic pyranopterin monophosphate + Cu2+ + 2 MoaD Protein with thiocarboxylate → 5 H+ + 2 MoaD Protein with carboxylate + Molybdopterin in the cytosol. Molybdopterin synthase, no gene assigned.
- ATP + H+ + MoaD Protein with carboxylate → MoaD Protein with bound AMP + Diphosphate in the cytosol. Molybdopterin synthase sulfurylase, no gene assigned.
- IscS with bound sulfur + MoaD Protein with bound AMP + NADH → AMP + IscS sulfur acceptor protein + MoaD Protein with thiocarboxylate + NAD+ in the cytosol. MoaD sulfuration (nadh, assumed), no gene assigned.
- L-Cysteine + IscS sulfur acceptor protein → L-Alanine + IscS with bound sulfur in the cytosol. ISC Cysteine desulfuration, encoded by WP_051133259.1.
- ATP + H+ + Molybdopterin → Adenylated molybdopterin + Diphosphate in the cytosol. Molybdopterin adenylyltransferase (EC 2.7.7.75), encoded by WP_051133393.1.
- Molybdenum cofactor + Adenylated molybdopterin → AMP + Bis-molybdenum cofactor + Cu2+ in the cytosol. Bis-molybdenum cofactor synthase, encoded by WP_040792121.1 or WP_083874535.1.
- Bis-molybdenum cofactor + GTP + H+ → Bis-molybdopterin mono-guanine dinucleotide + Diphosphate in the cytosol. Bis-molybdopterin guanine dinucleotide synthase (single GDP), no gene assigned.
- Bis-molybdopterin mono-guanine dinucleotide + GTP + H+ → Bis-molybdopterin guanine dinucleotide + Diphosphate in the cytosol. Bis-molybdopterin guanine dinucleotide synthase, no gene assigned.
- 2 H+ + Molybdate + Adenylated molybdopterin → AMP + Cu2+ + H2O + Molybdenum cofactor in the cytosol. Molybdenum cofactor synthase, encoded by WP_040792121.1 or WP_083874535.1.
- D-Ribulose 5-phosphate → 3,4-dihydroxy-2-butanone 4-phosphate + Formate + H+ in the cytosol. 3,4-Dihydroxy-2-butanone-4-phosphate synthase (EC 4.1.99.12), encoded by WP_040792387.1.
- D-Erythrose 4-phosphate + H2O + NAD+ ⇌ 4-Phospho-D-erythronate + 2 H+ + NADH in the cytosol. Erythrose 4-phosphate dehydrogenase (EC 1.2.1.72), no gene assigned.
- 4-Phospho-D-erythronate + NAD+ ⇌ H+ + NADH + 2-Oxo-3-hydroxy-4-phosphobutanoate in the cytosol. Erythronate 4-phosphate (4per) dehydrogenase (EC 1.1.1.290), no gene assigned.
- L-Glutamate + 2-Oxo-3-hydroxy-4-phosphobutanoate ⇌ 2-Oxoglutarate + O-Phospho-4-hydroxy-L-threonine in the cytosol. O-Phospho-4-hydroxy-L-threonine:2-oxoglutarate aminotransferase (EC 2.6.1.52), encoded by WP_040788804.1.
- H2O + O-Phospho-4-hydroxy-L-threonine → 4-Hydroxy-L-threonine + Phosphate in the cytosol. 4-Hydroxy-L-threonine synthase (EC 4.2.3.1), encoded by WP_040788923.1.
- 4-Hydroxy-L-threonine + ATP → ADP + H+ + O-Phospho-4-hydroxy-L-threonine in the cytosol. 4-Hydroxy-L-threonine kinase (EC 2.7.1), no gene assigned.
- ATP + GDP → AMP + H+ + Guanosine 3',5'-bis(diphosphate) in the cytosol. GDP diphosphokinase (EC 2.7.6.5), no gene assigned.
- H2O + Guanosine 3',5'-bis(diphosphate) → GDP + Diphosphate in the cytosol. Guanosine-3',5'-bis(diphosphate) 3'-diphosphatase (EC 3.1.7.2), encoded by WP_083874604.1.
- Oxidized glutathione + H+ + NADPH ⇌ 2 Reduced glutathione + NADP+ in the cytosol. Glutathione oxidoreductase (EC 1.8.1.7), encoded by WP_040788218.1.
- Formaldehyde + Reduced glutathione ⇌ Hydroxymethylglutathione in the cytosol. Formaldehyde glutathione ligase (spontaneous) (EC 4.4.1.22), spontaneous (no gene).
- Hydroxymethylglutathione + NAD+ ⇌ S-Formylglutathione + H+ + NADH in the cytosol. Formaldehyde dehydrogenase (EC 1.1.1, 1.1.1.284), encoded by WP_040791233.1.
- S-Formylglutathione + H2O → Formate + Reduced glutathione + H+ in the cytosol. S-Formylglutathione hydralase (EC 3.1.2.12), encoded by WP_040787852.1 or WP_040787945.1 or WP_040790708.1 or WP_040792940.1 or WP_085995160.1 or WP_085995268.1.
- GTP + H2O → 2-Amino-4-hydroxy-6-(erythro-1,2,3-trihydroxypropyl)dihydropteridine triphosphate + Formate + H+ in the cytosol. GTP cyclohydrolase I (EC 3.5.4.16), encoded by WP_040791765.1 or WP_085995101.1.
- 2-Amino-4-hydroxy-6-(erythro-1,2,3-trihydroxypropyl)dihydropteridine triphosphate + H2O → Dihydroneopterin monophosphate + H+ + Diphosphate in the cytosol. Dihydroneopterin triphosphate pyrophosphatase (EC 3.6.1.67), encoded by WP_040792104.1 or WP_040793568.1 or WP_051132971.1 or WP_051133304.1 or WP_083874247.1.
- Dihydroneopterin monophosphate + H2O → Dihydroneopterin + Phosphate in the cytosol. Dihydroneopterin monophosphate dephosphorylase (EC 3.6.1.-), encoded by WP_040788045.1 or WP_040792104.1 or WP_040793095.1 or WP_040793568.1 or WP_051133304.1.
- Dihydroneopterin ⇌ 6-hydroxymethyl dihydropterin + Glycolaldehyde in the cytosol. Dihydroneopterin aldolase reversible (EC 4.1.2.25), encoded by WP_040788147.1.
- 6-hydroxymethyl dihydropterin + ATP → 6-hydroxymethyl-dihydropterin pyrophosphate + AMP + H+ in the cytosol. 6-hydroxymethyl-dihydropterin pyrophosphokinase (EC 2.7.6.3), no gene assigned.
- ATP + GTP → AMP + Guanosine 3'-diphosphate 5'-triphosphate + H+ in the cytosol. GTP diphosphokinase (EC 2.7.6.5), encoded by WP_085995189.1.
- Guanosine 3'-diphosphate 5'-triphosphate + H2O → GTP + Diphosphate in the cytosol. Guanosine 3'-diphosphate 5'-triphosphate 3'-diphosphatase (EC 3.1.7.2), encoded by WP_083874604.1.
- 4-Amino-5-hydroxymethyl-2-methylpyrimidine + ATP → 4-Amino-2-methyl-5-phosphomethylpyrimidine + ADP + H+ in the cytosol. Hydroxymethylpyrimidine kinase (ATP) (EC 2.7.1.49), encoded by WP_040792872.1.
- Chorismate ⇌ Isochorismate in the cytosol. Isochorismate synthase (EC 5.4.4.2), encoded by WP_051133575.1.
- H2O + Isochorismate → 2,3-Dihydro-2,3-dihydroxybenzoate + Pyruvate in the cytosol. Isochorismatase (EC 3.3.2.1), no gene assigned.
- 2,3-Dihydro-2,3-dihydroxybenzoate + NAD+ ⇌ 2,3-Dihydroxybenzoate + H+ + NADH in the cytosol. 2,3-dihydro-2,3-dihydroxybenzoate dehydrogenase (EC 1.3.1.28), encoded by WP_040791807.1.
- 2,3-Dihydroxybenzoate + ATP + H+ → (2,3-Dihydroxybenzoyl)adenylate + Diphosphate in the cytosol. 2,3-dihydroxybenzoate adenylate synthase (EC 2.7.7.58), encoded by WP_040792279.1 or WP_083874330.1.
- 3 (2,3-Dihydroxybenzoyl)adenylate + 3 L-seryl-AMP → 6 AMP + Enterochelin + 9 H+ in the cytosol. Enterochelin synthase, encoded by WP_040790155.1 or WP_040791207.1.
- 3 (2,3-Dihydroxybenzoyl)adenylate + 3 L-seryl-AMP → 6 AMP + Enterochelin + 6 H+ in the cytosol. Enterochelin synthase, encoded by WP_040791207.1.
- 2,3-Dihydroxybenzoate + ATP → (2,3-Dihydroxybenzoyl)adenylate + Diphosphate in the cytosol. 2,3-dihydroxybenzoate adenylate synthase (EC 2.7.7.58), encoded by WP_083874330.1.
- 3-Methyl-2-oxobutanoate + H2O + 5,10-Methylenetetrahydrofolate → 2-Dehydropantoate + 5,6,7,8-Tetrahydrofolate in the cytosol. 3-methyl-2-oxobutanoate hydroxymethyltransferase (EC 2.1.2.11), encoded by WP_040789929.1.
- 2-Dehydropantoate + H+ + NADPH → NADP+ + (R)-Pantoate in the cytosol. 2-dehydropantoate 2-reductase (EC 1.1.1.169), no gene assigned.
- H2O + NAD+ → AMP + 2 H+ + NMN in the cytosol. NAD diphosphatase (EC 3.6.1.9), encoded by WP_040791713.1 or WP_083874547.1.
- ATP + H+ + NMN → NAD+ + Diphosphate in the cytosol. Nicotinamide-nucleotide adenylyltransferase (EC 2.7.7.18), encoded by WP_040792457.1.
- ATP + NAD+ → ADP + H+ + NADP+ in the cytosol. NAD kinase (EC 2.7.1.23), encoded by WP_040790378.1.
- H2O + NAD+ → ADPribose + H+ + Nicotinamide in the cytosol. NAD nucleosidase (EC 3.5.1.-), no gene assigned.
- H2O + Nicotinamide → Nicotinate + Ammonium in the cytosol. Nicotinamidase (EC 3.5.1.19), encoded by WP_040788985.1.
- ATP + H2O + Nicotinate + 5-Phospho-alpha-D-ribose 1-diphosphate → ADP + Nicotinate D-ribonucleotide + Phosphate + Diphosphate in the cytosol. Nicotinic acid mononucleotide pyrophosphorylase (EC 6.3.4.21), encoded by WP_083874033.1.
- ATP + Deamino-NAD+ + Ammonium → AMP + H+ + NAD+ + Diphosphate in the cytosol. NAD synthase (nh3) (EC 6.3.1.5), encoded by WP_040791534.1.
- ATP + H+ + L-Serine ⇌ Diphosphate + L-seryl-AMP in the cytosol. (L-seryl)adenylate synthase, encoded by WP_040788568.1 or WP_083874670.1.
- Coproporphyrinogen III + 2 H+ + O2 → 2 CO2 + 2 H2O + Protoporphyrinogen IX in the cytosol. Coproporphyrinogen oxidase (O2 required) (EC 1.3.3.3), encoded by WP_083874138.1.
- 1.5 O2 + Protoporphyrinogen IX → 3 H2O + Protoporphyrin in the cytosol. Protoporphyrinogen oxidase (aerobic) (EC 1.3.3.4), encoded by WP_040791126.1 or WP_083874029.1.
- Fe2+ + Protoporphyrin → 2 H+ + Protoheme in the cytosol. Ferrochelatase (EC 4.99.1.1), encoded by WP_040790546.1.
- L-Glutamate 1-semialdehyde ⇌ 5-Amino-4-oxopentanoate in the cytosol. Glutamate-1-semialdehyde aminotransferase (EC 5.4.3.8), encoded by WP_040792738.1.
- 2 5-Amino-4-oxopentanoate → H+ + 2 H2O + Porphobilinogen in the cytosol. Porphobilinogen synthase (EC 4.2.1.24), encoded by WP_040792741.1.
- H2O + 4 Porphobilinogen → Hydroxymethylbilane + 4 Ammonium in the cytosol. Hydroxymethylbilane synthase (EC 4.3.1.8), encoded by WP_040789527.1 or WP_040792808.1.
- Hydroxymethylbilane → H2O + Uroporphyrinogen III in the cytosol. Uroporphyrinogen-III synthase (EC 4.2.1.75), encoded by WP_040792742.1 or WP_051133318.1.
- 2 S-Adenosyl-L-methionine + Uroporphyrinogen III → 2 S-Adenosyl-L-homocysteine + Dihydrosirohydrochlorin + H+ in the cytosol. Uroporphyrinogen methyltransferase (EC 2.1.1.107), encoded by WP_040791422.1.
- Dihydrosirohydrochlorin + NAD+ → H+ + NADH + Sirohydrochlorin in the cytosol. Sirohydrochlorin dehydrogenase (NAD) (EC 1.3.1.76), encoded by WP_040791422.1.
- Fe2+ + Sirohydrochlorin → 3 H+ + Siroheme in the cytosol. Sirohydrochlorin ferrochelatase (EC 4.99.1.4), encoded by WP_040791422.1.
- Dihydrosirohydrochlorin + NAD+ → H+ + NADH + Sirohydrochlorin 2 in the cytosol. SHCHD3, encoded by WP_040791422.1.
- 4 H+ + Uroporphyrinogen III → 4 CO2 + Coproporphyrinogen III in the cytosol. Uroporphyrinogen decarboxylase (uroporphyrinogen III) (EC 4.1.1.37), encoded by WP_040791127.1.
- L-Glutamyl-tRNA(Glu) + H+ + NADPH → L-Glutamate 1-semialdehyde + NADP+ + TRNA (Glu) in the cytosol. Glutamyl-tRNA reductase (EC 1.2.1.70), encoded by WP_040792809.1.
- ATP + L-Glutamate + TRNA (Glu) → AMP + L-Glutamyl-tRNA(Glu) + Diphosphate in the cytosol. Glutamyl-tRNA synthetase (EC 6.1.1.24), encoded by WP_051132721.1.